Serine biosynthesis in Aquisalimonas 2447

Genome GCF_012044895.1 (Gammaproteobacteria); 4 of 4 orthologous groups present.

- SerA, Phosphoglycerate dehydrogenase (COG0111; EC 1.1.1.95): KU884_RS03500 (WP_174813709.1, 324 aa), KU884_RS05000 (WP_167781584.1, 389 aa)
- SerC, Phosphoserine aminotransferase (COG1932; EC 2.6.1.52): KU884_RS04995 (WP_167781583.1, 360 aa)
- SerB, Phosphoserine phosphatase (COG0560; EC 3.1.3.3): KU884_RS01705 (WP_167781000.1, 217 aa), KU884_RS03675 (WP_167781352.1, 411 aa), KU884_RS09655 (WP_167782450.1, 202 aa)
- GlyA, Glycine/serine hydroxymethyltransferase (COG0112; EC 2.1.2.1): KU884_RS03235 (WP_167781274.1, 418 aa)
